Pathway: Homologous recombination - Streptomyces hawaiiensis
KEGG pathway shaw03440
Organism: Streptomyces hawaiiensis (Prokaryotes > Bacteria > Actinomycetota > Streptomyces)
Derived from the reference map by orthology, which does not show that the pathway is active here.
Only part of this genome's gene assignments is listed here.
Class: Genetic Information Processing > Replication and repair

## Genes
* dnaB (CEB94_20385): replicative DNA helicase [K02314; EC 5.6.2.3]
* CEB94_13310: DNA primase [K02316; EC 2.7.7.101]
* holA (CEB94_13830): DNA polymerase III subunit delta [K02340; EC 2.7.7.7]
* holB (CEB94_22600): DNA polymerase III subunit delta' [K02341; EC 2.7.7.7]
* CEB94_31920: DNA polymerase III subunit epsilon [K02342; EC 2.7.7.7]
* CEB94_19735: hypothetical protein [K02343; EC 2.7.7.7]
* CEB94_20405: single-stranded DNA-binding protein [K03111]
* CEB94_07900: Holliday junction branch migration DNA helicase RuvB [K03551; EC 5.6.2.4]
* recA (CEB94_30210): recombination protein RecA [K03553]
* recN (CEB94_09400): DNA repair protein RecN (Recombination protein N) [K03631]
* pcrA (CEB94_25180): DNA helicase PcrA [K03657; EC 5.6.2.4]
